Organism: Bacteroides luti. Proteins placed by automatic annotation (unreviewed entries).

Sub-pathway: XMP from IMP
Step 1 of 1: IMP dehydrogenase (EC 1.1.1.205). Genes: guaB (SAMN05444405_11761, A0A1M5FPS2)
  IMP + NAD(+) + H2O = XMP + NADH + H(+) [RHEA:11708]

Pathway: XMP biosynthesis via de novo pathway (purine metabolism) in Bacteroides luti.
